EPHB4
Organism: Callithrix jacchus

Receptors in cell-cell communication lists:
EFNA4: listed by ConnectomeDB2025; inferred from the human pair; PMID 22568954
EFNB2: listed by ConnectomeDB2025; inferred from the human pair; PMID 22568954, 24348920
EFNB3: listed by ConnectomeDB2025; inferred from the human pair; PMID 22568954